ecModel (Yeast-Species-GEMs, ec_Lachancea_thermotolerans_GEM): Inositol phosphate metabolism (part 2 of 2)
Organism: Lachancea thermotolerans
192 reactions and 18 genes.

reaction | equation | compartment | EC | gene rule | PMID
r_3116: PI 3-P phosphatase (1-16:0, 2-18:1), cell envelope | H2O + 1-phosphatidyl-1D-myo-inositol 3-phosphate (1-16:0, 2-18:1) -> 1-phosphatidyl-1D-myo-inositol (1-16:0, 2-18:1) + phosphate | cell envelope | 3.1.3.-, 3.1.3.36 | C5DJ29_LACTC or C5DGY0_LACTC | -
r_2824: phosphatidylinositol 4-kinase (1-16:0, 2-18:1), cell envelope | ATP + 1-phosphatidyl-1D-myo-inositol (1-16:0, 2-18:1) -> H+ + ADP + 1-phosphatidyl-1D-myo-inositol 4-phosphate (1-16:0, 2-18:1) | cell envelope | 2.7.1.67 | C5DG90_LACTC or C5DGA2_LACTC | -
r_2872: PI 4-P 5-kinase (1-16:0, 2-18:1), cell envelope | ATP + 1-phosphatidyl-1D-myo-inositol 4-phosphate (1-16:0, 2-18:1) -> H+ + ADP + 1-phosphatidyl-1D-myo-inositol 4,5-bisphosphate (1-16:0, 2-18:1) | cell envelope | 2.7.1.68 | C5DKW2_LACTC | -
r_3196: PI 4,5-P2 phosphatase (1-16:0, 2-18:1), cell envelope | 1-phosphatidyl-1D-myo-inositol 4,5-bisphosphate (1-16:0, 2-18:1) + H2O -> 1-phosphatidyl-1D-myo-inositol 4-phosphate (1-16:0, 2-18:1) + phosphate | cell envelope | 3.1.3.-, 3.1.3.36 | C5DJ29_LACTC or C5DGY0_LACTC | -
r_3148: PI 4-P phosphatase (1-16:0, 2-18:1), cell envelope | 1-phosphatidyl-1D-myo-inositol 4-phosphate (1-16:0, 2-18:1) + H2O -> 1-phosphatidyl-1D-myo-inositol (1-16:0, 2-18:1) + phosphate | cell envelope | 3.1.3.-, 3.1.3.36 | C5DJ29_LACTC or C5DGY0_LACTC | -
r_3181: PI 3,5-P2 phosphatase (1-16:1, 2-18:1), cell envelope | H2O + 1-phosphatidyl-1D-myo-inositol 3,5-bisphosphate (1-16:1, 2-18:1) -> phosphate + 1-phosphatidyl-1D-myo-inositol 3-phosphate (1-16:1, 2-18:1) | cell envelope | 3.1.3.-, 3.1.3.36 | C5DJ29_LACTC or C5DGY0_LACTC | -
r_3117: PI 3-P phosphatase (1-16:1, 2-18:1), cell envelope | H2O + 1-phosphatidyl-1D-myo-inositol 3-phosphate (1-16:1, 2-18:1) -> 1-phosphatidyl-1D-myo-inositol (1-16:1, 2-18:1) + phosphate | cell envelope | 3.1.3.-, 3.1.3.36 | C5DJ29_LACTC or C5DGY0_LACTC | -
r_2825: phosphatidylinositol 4-kinase (1-16:1, 2-18:1), cell envelope | ATP + 1-phosphatidyl-1D-myo-inositol (1-16:1, 2-18:1) -> H+ + ADP + 1-phosphatidyl-1D-myo-inositol 4-phosphate (1-16:1, 2-18:1) | cell envelope | 2.7.1.67 | C5DG90_LACTC or C5DGA2_LACTC | -
r_2873: PI 4-P 5-kinase (1-16:1, 2-18:1), cell envelope | ATP + 1-phosphatidyl-1D-myo-inositol 4-phosphate (1-16:1, 2-18:1) -> H+ + ADP + 1-phosphatidyl-1D-myo-inositol 4,5-bisphosphate (1-16:1, 2-18:1) | cell envelope | 2.7.1.68 | C5DKW2_LACTC | -
r_3197: PI 4,5-P2 phosphatase (1-16:1, 2-18:1), cell envelope | 1-phosphatidyl-1D-myo-inositol 4,5-bisphosphate (1-16:1, 2-18:1) + H2O -> 1-phosphatidyl-1D-myo-inositol 4-phosphate (1-16:1, 2-18:1) + phosphate | cell envelope | 3.1.3.-, 3.1.3.36 | C5DJ29_LACTC or C5DGY0_LACTC | -
r_3149: PI 4-P phosphatase (1-16:1, 2-18:1), cell envelope | 1-phosphatidyl-1D-myo-inositol 4-phosphate (1-16:1, 2-18:1) + H2O -> 1-phosphatidyl-1D-myo-inositol (1-16:1, 2-18:1) + phosphate | cell envelope | 3.1.3.-, 3.1.3.36 | C5DJ29_LACTC or C5DGY0_LACTC | -
r_3182: PI 3,5-P2 phosphatase (1-18:0, 2-18:1), cell envelope | H2O + 1-phosphatidyl-1D-myo-inositol 3,5-bisphosphate (1-18:0, 2-18:1) -> phosphate + 1-phosphatidyl-1D-myo-inositol 3-phosphate (1-18:0, 2-18:1) | cell envelope | 3.1.3.-, 3.1.3.36 | C5DJ29_LACTC or C5DGY0_LACTC | -
r_3118: PI 3-P phosphatase (1-18:0, 2-18:1), cell envelope | H2O + 1-phosphatidyl-1D-myo-inositol 3-phosphate (1-18:0, 2-18:1) -> 1-phosphatidyl-1D-myo-inositol (1-18:0, 2-18:1) + phosphate | cell envelope | 3.1.3.-, 3.1.3.36 | C5DJ29_LACTC or C5DGY0_LACTC | -
r_2826: phosphatidylinositol 4-kinase (1-18:0, 2-18:1), cell envelope | ATP + 1-phosphatidyl-1D-myo-inositol (1-18:0, 2-18:1) -> H+ + ADP + 1-phosphatidyl-1D-myo-inositol 4-phosphate (1-18:0, 2-18:1) | cell envelope | 2.7.1.67 | C5DG90_LACTC or C5DGA2_LACTC | -
r_2874: PI 4-P 5-kinase (1-18:0, 2-18:1), cell envelope | ATP + 1-phosphatidyl-1D-myo-inositol 4-phosphate (1-18:0, 2-18:1) -> H+ + ADP + 1-phosphatidyl-1D-myo-inositol 4,5-bisphosphate (1-18:0, 2-18:1) | cell envelope | 2.7.1.68 | C5DKW2_LACTC | -
r_3198: PI 4,5-P2 phosphatase (1-18:0, 2-18:1), cell envelope | 1-phosphatidyl-1D-myo-inositol 4,5-bisphosphate (1-18:0, 2-18:1) + H2O -> 1-phosphatidyl-1D-myo-inositol 4-phosphate (1-18:0, 2-18:1) + phosphate | cell envelope | 3.1.3.-, 3.1.3.36 | C5DJ29_LACTC or C5DGY0_LACTC | -
r_3150: PI 4-P phosphatase (1-18:0, 2-18:1), cell envelope | 1-phosphatidyl-1D-myo-inositol 4-phosphate (1-18:0, 2-18:1) + H2O -> 1-phosphatidyl-1D-myo-inositol (1-18:0, 2-18:1) + phosphate | cell envelope | 3.1.3.-, 3.1.3.36 | C5DJ29_LACTC or C5DGY0_LACTC | -
r_3183: PI 3,5-P2 phosphatase (1-18:1, 2-18:1), cell envelope | H2O + 1-phosphatidyl-1D-myo-inositol 3,5-bisphosphate (1-18:1, 2-18:1) -> phosphate + 1-phosphatidyl-1D-myo-inositol 3-phosphate (1-18:1, 2-18:1) | cell envelope | 3.1.3.-, 3.1.3.36 | C5DJ29_LACTC or C5DGY0_LACTC | -
r_3119: PI 3-P phosphatase (1-18:1, 2-18:1), cell envelope | H2O + 1-phosphatidyl-1D-myo-inositol 3-phosphate (1-18:1, 2-18:1) -> 1-phosphatidyl-1D-myo-inositol (1-18:1, 2-18:1) + phosphate | cell envelope | 3.1.3.-, 3.1.3.36 | C5DJ29_LACTC or C5DGY0_LACTC | -
r_2827: phosphatidylinositol 4-kinase (1-18:1, 2-18:1), cell envelope | ATP + 1-phosphatidyl-1D-myo-inositol (1-18:1, 2-18:1) -> H+ + ADP + 1-phosphatidyl-1D-myo-inositol 4-phosphate (1-18:1, 2-18:1) | cell envelope | 2.7.1.67 | C5DG90_LACTC or C5DGA2_LACTC | -
r_2875: PI 4-P 5-kinase (1-18:1, 2-18:1), cell envelope | ATP + 1-phosphatidyl-1D-myo-inositol 4-phosphate (1-18:1, 2-18:1) -> H+ + ADP + 1-phosphatidyl-1D-myo-inositol 4,5-bisphosphate (1-18:1, 2-18:1) | cell envelope | 2.7.1.68 | C5DKW2_LACTC | -
r_3199: PI 4,5-P2 phosphatase (1-18:1, 2-18:1), cell envelope | 1-phosphatidyl-1D-myo-inositol 4,5-bisphosphate (1-18:1, 2-18:1) + H2O -> 1-phosphatidyl-1D-myo-inositol 4-phosphate (1-18:1, 2-18:1) + phosphate | cell envelope | 3.1.3.-, 3.1.3.36 | C5DJ29_LACTC or C5DGY0_LACTC | -
r_3151: PI 4-P phosphatase (1-18:1, 2-18:1), cell envelope | 1-phosphatidyl-1D-myo-inositol 4-phosphate (1-18:1, 2-18:1) + H2O -> 1-phosphatidyl-1D-myo-inositol (1-18:1, 2-18:1) + phosphate | cell envelope | 3.1.3.-, 3.1.3.36 | C5DJ29_LACTC or C5DGY0_LACTC | -
r_3184: PI 3,5-P2 phosphatase (1-16:0, 2-16:1), cytoplasm | H2O + 1-phosphatidyl-1D-myo-inositol 3,5-bisphosphate (1-16:0, 2-16:1) -> phosphate + 1-phosphatidyl-1D-myo-inositol 3-phosphate (1-16:0, 2-16:1) | cytoplasm | 3.1.3.-, 3.1.3.36 | C5DJ29_LACTC or C5DGY0_LACTC | -
r_3120: PI 3-P phosphatase (1-16:0, 2-16:1), cytoplasm | H2O + 1-phosphatidyl-1D-myo-inositol 3-phosphate (1-16:0, 2-16:1) -> phosphate + 1-phosphatidyl-1D-myo-inositol (1-16:0, 2-16:1) | cytoplasm | 3.1.3.-, 3.1.3.36, 3.1.3.64 | C5DJ29_LACTC or C5DH60_LACTC or C5DGY0_LACTC | -
r_3185: PI 3,5-P2 phosphatase (1-16:1, 2-16:1), cytoplasm | H2O + 1-phosphatidyl-1D-myo-inositol 3,5-bisphosphate (1-16:1, 2-16:1) -> phosphate + 1-phosphatidyl-1D-myo-inositol 3-phosphate (1-16:1, 2-16:1) | cytoplasm | 3.1.3.-, 3.1.3.36 | C5DJ29_LACTC or C5DGY0_LACTC | -
r_3121: PI 3-P phosphatase (1-16:1, 2-16:1), cytoplasm | H2O + 1-phosphatidyl-1D-myo-inositol 3-phosphate (1-16:1, 2-16:1) -> phosphate + 1-phosphatidyl-1D-myo-inositol (1-16:1, 2-16:1) | cytoplasm | 3.1.3.-, 3.1.3.36, 3.1.3.64 | C5DJ29_LACTC or C5DH60_LACTC or C5DGY0_LACTC | -
r_3186: PI 3,5-P2 phosphatase (1-18:0, 2-16:1), cytoplasm | H2O + 1-phosphatidyl-1D-myo-inositol 3,5-bisphosphate (1-18:0, 2-16:1) -> phosphate + 1-phosphatidyl-1D-myo-inositol 3-phosphate (1-18:0, 2-16:1) | cytoplasm | 3.1.3.-, 3.1.3.36 | C5DJ29_LACTC or C5DGY0_LACTC | -
r_3122: PI 3-P phosphatase (1-18:0, 2-16:1), cytoplasm | H2O + 1-phosphatidyl-1D-myo-inositol 3-phosphate (1-18:0, 2-16:1) -> phosphate + 1-phosphatidyl-1D-myo-inositol (1-18:0, 2-16:1) | cytoplasm | 3.1.3.-, 3.1.3.36, 3.1.3.64 | C5DJ29_LACTC or C5DH60_LACTC or C5DGY0_LACTC | -
r_3187: PI 3,5-P2 phosphatase (1-18:1, 2-16:1), cytoplasm | H2O + 1-phosphatidyl-1D-myo-inositol 3,5-bisphosphate (1-18:1, 2-16:1) -> phosphate + 1-phosphatidyl-1D-myo-inositol 3-phosphate (1-18:1, 2-16:1) | cytoplasm | 3.1.3.-, 3.1.3.36 | C5DJ29_LACTC or C5DGY0_LACTC | -
r_3123: PI 3-P phosphatase (1-18:1, 2-16:1), cytoplasm | H2O + 1-phosphatidyl-1D-myo-inositol 3-phosphate (1-18:1, 2-16:1) -> phosphate + 1-phosphatidyl-1D-myo-inositol (1-18:1, 2-16:1) | cytoplasm | 3.1.3.-, 3.1.3.36, 3.1.3.64 | C5DJ29_LACTC or C5DH60_LACTC or C5DGY0_LACTC | -
r_3188: PI 3,5-P2 phosphatase (1-16:0, 2-18:1), cytoplasm | H2O + 1-phosphatidyl-1D-myo-inositol 3,5-bisphosphate (1-16:0, 2-18:1) -> phosphate + 1-phosphatidyl-1D-myo-inositol 3-phosphate (1-16:0, 2-18:1) | cytoplasm | 3.1.3.-, 3.1.3.36 | C5DJ29_LACTC or C5DGY0_LACTC | -
r_3124: PI 3-P phosphatase (1-16:0, 2-18:1), cytoplasm | H2O + 1-phosphatidyl-1D-myo-inositol 3-phosphate (1-16:0, 2-18:1) -> phosphate + 1-phosphatidyl-1D-myo-inositol (1-16:0, 2-18:1) | cytoplasm | 3.1.3.-, 3.1.3.36, 3.1.3.64 | C5DJ29_LACTC or C5DH60_LACTC or C5DGY0_LACTC | -
r_3189: PI 3,5-P2 phosphatase (1-16:1, 2-18:1), cytoplasm | H2O + 1-phosphatidyl-1D-myo-inositol 3,5-bisphosphate (1-16:1, 2-18:1) -> phosphate + 1-phosphatidyl-1D-myo-inositol 3-phosphate (1-16:1, 2-18:1) | cytoplasm | 3.1.3.-, 3.1.3.36 | C5DJ29_LACTC or C5DGY0_LACTC | -
r_3125: PI 3-P phosphatase (1-16:1, 2-18:1), cytoplasm | H2O + 1-phosphatidyl-1D-myo-inositol 3-phosphate (1-16:1, 2-18:1) -> phosphate + 1-phosphatidyl-1D-myo-inositol (1-16:1, 2-18:1) | cytoplasm | 3.1.3.-, 3.1.3.36, 3.1.3.64 | C5DJ29_LACTC or C5DH60_LACTC or C5DGY0_LACTC | -
r_3190: PI 3,5-P2 phosphatase (1-18:0, 2-18:1), cytoplasm | H2O + 1-phosphatidyl-1D-myo-inositol 3,5-bisphosphate (1-18:0, 2-18:1) -> phosphate + 1-phosphatidyl-1D-myo-inositol 3-phosphate (1-18:0, 2-18:1) | cytoplasm | 3.1.3.-, 3.1.3.36 | C5DJ29_LACTC or C5DGY0_LACTC | -
r_3126: PI 3-P phosphatase (1-18:0, 2-18:1), cytoplasm | H2O + 1-phosphatidyl-1D-myo-inositol 3-phosphate (1-18:0, 2-18:1) -> phosphate + 1-phosphatidyl-1D-myo-inositol (1-18:0, 2-18:1) | cytoplasm | 3.1.3.-, 3.1.3.36, 3.1.3.64 | C5DJ29_LACTC or C5DH60_LACTC or C5DGY0_LACTC | -
r_3191: PI 3,5-P2 phosphatase (1-18:1, 2-18:1), cytoplasm | H2O + 1-phosphatidyl-1D-myo-inositol 3,5-bisphosphate (1-18:1, 2-18:1) -> phosphate + 1-phosphatidyl-1D-myo-inositol 3-phosphate (1-18:1, 2-18:1) | cytoplasm | 3.1.3.-, 3.1.3.36 | C5DJ29_LACTC or C5DGY0_LACTC | -
r_3127: PI 3-P phosphatase (1-18:1, 2-18:1), cytoplasm | H2O + 1-phosphatidyl-1D-myo-inositol 3-phosphate (1-18:1, 2-18:1) -> phosphate + 1-phosphatidyl-1D-myo-inositol (1-18:1, 2-18:1) | cytoplasm | 3.1.3.-, 3.1.3.36, 3.1.3.64 | C5DJ29_LACTC or C5DH60_LACTC or C5DGY0_LACTC | -
r_3200: PI 4,5-P2 phosphatase (1-16:0, 2-16:1), cytoplasm | H2O + 1-phosphatidyl-1D-myo-inositol 4,5-bisphosphate (1-16:0, 2-16:1) -> phosphate + 1-phosphatidyl-1D-myo-inositol 4-phosphate (1-16:0, 2-16:1) | cytoplasm | 3.1.3.-, 3.1.3.36 | C5DJ29_LACTC or C5DGY0_LACTC | -
r_3152: PI 4-P phosphatase (1-16:0, 2-16:1), cytoplasm | H2O + 1-phosphatidyl-1D-myo-inositol 4-phosphate (1-16:0, 2-16:1) -> phosphate + 1-phosphatidyl-1D-myo-inositol (1-16:0, 2-16:1) | cytoplasm | 3.1.3.-, 3.1.3.36 | C5DJ29_LACTC or C5DGY0_LACTC | -
r_3201: PI 4,5-P2 phosphatase (1-16:1, 2-16:1), cytoplasm | H2O + 1-phosphatidyl-1D-myo-inositol 4,5-bisphosphate (1-16:1, 2-16:1) -> phosphate + 1-phosphatidyl-1D-myo-inositol 4-phosphate (1-16:1, 2-16:1) | cytoplasm | 3.1.3.-, 3.1.3.36 | C5DJ29_LACTC or C5DGY0_LACTC | -
r_3153: PI 4-P phosphatase (1-16:1, 2-16:1), cytoplasm | H2O + 1-phosphatidyl-1D-myo-inositol 4-phosphate (1-16:1, 2-16:1) -> phosphate + 1-phosphatidyl-1D-myo-inositol (1-16:1, 2-16:1) | cytoplasm | 3.1.3.-, 3.1.3.36 | C5DJ29_LACTC or C5DGY0_LACTC | -
r_3202: PI 4,5-P2 phosphatase (1-18:0, 2-16:1), cytoplasm | H2O + 1-phosphatidyl-1D-myo-inositol 4,5-bisphosphate (1-18:0, 2-16:1) -> phosphate + 1-phosphatidyl-1D-myo-inositol 4-phosphate (1-18:0, 2-16:1) | cytoplasm | 3.1.3.-, 3.1.3.36 | C5DJ29_LACTC or C5DGY0_LACTC | -
r_3154: PI 4-P phosphatase (1-18:0, 2-16:1), cytoplasm | H2O + 1-phosphatidyl-1D-myo-inositol 4-phosphate (1-18:0, 2-16:1) -> phosphate + 1-phosphatidyl-1D-myo-inositol (1-18:0, 2-16:1) | cytoplasm | 3.1.3.-, 3.1.3.36 | C5DJ29_LACTC or C5DGY0_LACTC | -
r_3203: PI 4,5-P2 phosphatase (1-18:1, 2-16:1), cytoplasm | H2O + 1-phosphatidyl-1D-myo-inositol 4,5-bisphosphate (1-18:1, 2-16:1) -> phosphate + 1-phosphatidyl-1D-myo-inositol 4-phosphate (1-18:1, 2-16:1) | cytoplasm | 3.1.3.-, 3.1.3.36 | C5DJ29_LACTC or C5DGY0_LACTC | -
r_3155: PI 4-P phosphatase (1-18:1, 2-16:1), cytoplasm | H2O + 1-phosphatidyl-1D-myo-inositol 4-phosphate (1-18:1, 2-16:1) -> phosphate + 1-phosphatidyl-1D-myo-inositol (1-18:1, 2-16:1) | cytoplasm | 3.1.3.-, 3.1.3.36 | C5DJ29_LACTC or C5DGY0_LACTC | -
r_3204: PI 4,5-P2 phosphatase (1-16:0, 2-18:1), cytoplasm | H2O + 1-phosphatidyl-1D-myo-inositol 4,5-bisphosphate (1-16:0, 2-18:1) -> phosphate + 1-phosphatidyl-1D-myo-inositol 4-phosphate (1-16:0, 2-18:1) | cytoplasm | 3.1.3.-, 3.1.3.36 | C5DJ29_LACTC or C5DGY0_LACTC | -
r_3156: PI 4-P phosphatase (1-16:0, 2-18:1), cytoplasm | H2O + 1-phosphatidyl-1D-myo-inositol 4-phosphate (1-16:0, 2-18:1) -> phosphate + 1-phosphatidyl-1D-myo-inositol (1-16:0, 2-18:1) | cytoplasm | 3.1.3.-, 3.1.3.36 | C5DJ29_LACTC or C5DGY0_LACTC | -
r_3205: PI 4,5-P2 phosphatase (1-16:1, 2-18:1), cytoplasm | H2O + 1-phosphatidyl-1D-myo-inositol 4,5-bisphosphate (1-16:1, 2-18:1) -> phosphate + 1-phosphatidyl-1D-myo-inositol 4-phosphate (1-16:1, 2-18:1) | cytoplasm | 3.1.3.-, 3.1.3.36 | C5DJ29_LACTC or C5DGY0_LACTC | -
r_3157: PI 4-P phosphatase (1-16:1, 2-18:1), cytoplasm | H2O + 1-phosphatidyl-1D-myo-inositol 4-phosphate (1-16:1, 2-18:1) -> phosphate + 1-phosphatidyl-1D-myo-inositol (1-16:1, 2-18:1) | cytoplasm | 3.1.3.-, 3.1.3.36 | C5DJ29_LACTC or C5DGY0_LACTC | -
r_3206: PI 4,5-P2 phosphatase (1-18:0, 2-18:1), cytoplasm | H2O + 1-phosphatidyl-1D-myo-inositol 4,5-bisphosphate (1-18:0, 2-18:1) -> phosphate + 1-phosphatidyl-1D-myo-inositol 4-phosphate (1-18:0, 2-18:1) | cytoplasm | 3.1.3.-, 3.1.3.36 | C5DJ29_LACTC or C5DGY0_LACTC | -
r_3158: PI 4-P phosphatase (1-18:0, 2-18:1), cytoplasm | H2O + 1-phosphatidyl-1D-myo-inositol 4-phosphate (1-18:0, 2-18:1) -> phosphate + 1-phosphatidyl-1D-myo-inositol (1-18:0, 2-18:1) | cytoplasm | 3.1.3.-, 3.1.3.36 | C5DJ29_LACTC or C5DGY0_LACTC | -
r_3207: PI 4,5-P2 phosphatase (1-18:1, 2-18:1), cytoplasm | H2O + 1-phosphatidyl-1D-myo-inositol 4,5-bisphosphate (1-18:1, 2-18:1) -> phosphate + 1-phosphatidyl-1D-myo-inositol 4-phosphate (1-18:1, 2-18:1) | cytoplasm | 3.1.3.-, 3.1.3.36 | C5DJ29_LACTC or C5DGY0_LACTC | -
r_3159: PI 4-P phosphatase (1-18:1, 2-18:1), cytoplasm | H2O + 1-phosphatidyl-1D-myo-inositol 4-phosphate (1-18:1, 2-18:1) -> phosphate + 1-phosphatidyl-1D-myo-inositol (1-18:1, 2-18:1) | cytoplasm | 3.1.3.-, 3.1.3.36 | C5DJ29_LACTC or C5DGY0_LACTC | -
r_0757No1: myo-inositol 1-phosphatase (No1) | 1D-myo-inositol 1-phosphate + H2O + 0.0005787 prot_C5DM74 -> myo-inositol + phosphate | cytoplasm | - | C5DM74_LACTC | -
r_2454No1: PI synthase (1-16:0, 2-16:1), ER membrane (No1) | CDP-diacylglycerol (1-16:0, 2-16:1) [endoplasmic reticulum membrane] + myo-inositol [endoplasmic reticulum membrane] + 0.00061275 prot_C5DHM7 [cytoplasm] -> H+ [endoplasmic reticulum membrane] + CMP [endoplasmic reticulum membrane] + 1-phosphatidyl-1D-myo-inositol (1-16:0, 2-16:1) [endoplasmic reticulum membrane] | several | - | C5DHM7_LACTC | -
r_2455No1: PI synthase (1-16:1, 2-16:1), ER membrane (No1) | CDP-diacylglycerol (1-16:1, 2-16:1) [endoplasmic reticulum membrane] + myo-inositol [endoplasmic reticulum membrane] + 0.00061275 prot_C5DHM7 [cytoplasm] -> H+ [endoplasmic reticulum membrane] + CMP [endoplasmic reticulum membrane] + 1-phosphatidyl-1D-myo-inositol (1-16:1, 2-16:1) [endoplasmic reticulum membrane] | several | - | C5DHM7_LACTC | -
r_2456No1: PI synthase (1-18:0, 2-16:1), ER membrane (No1) | CDP-diacylglycerol (1-18:0, 2-16:1) [endoplasmic reticulum membrane] + myo-inositol [endoplasmic reticulum membrane] + 0.00061275 prot_C5DHM7 [cytoplasm] -> H+ [endoplasmic reticulum membrane] + CMP [endoplasmic reticulum membrane] + 1-phosphatidyl-1D-myo-inositol (1-18:0, 2-16:1) [endoplasmic reticulum membrane] | several | - | C5DHM7_LACTC | -
r_2457No1: PI synthase (1-18:1, 2-16:1), ER membrane (No1) | CDP-diacylglycerol (1-18:1, 2-16:1) [endoplasmic reticulum membrane] + myo-inositol [endoplasmic reticulum membrane] + 0.00061275 prot_C5DHM7 [cytoplasm] -> H+ [endoplasmic reticulum membrane] + CMP [endoplasmic reticulum membrane] + 1-phosphatidyl-1D-myo-inositol (1-18:1, 2-16:1) [endoplasmic reticulum membrane] | several | - | C5DHM7_LACTC | -
r_2458No1: PI synthase (1-16:0, 2-18:1), ER membrane (No1) | CDP-diacylglycerol (1-16:0, 2-18:1) [endoplasmic reticulum membrane] + myo-inositol [endoplasmic reticulum membrane] + 0.00061275 prot_C5DHM7 [cytoplasm] -> H+ [endoplasmic reticulum membrane] + CMP [endoplasmic reticulum membrane] + 1-phosphatidyl-1D-myo-inositol (1-16:0, 2-18:1) [endoplasmic reticulum membrane] | several | - | C5DHM7_LACTC | -
r_2459No1: PI synthase (1-16:1, 2-18:1), ER membrane (No1) | CDP-diacylglycerol (1-16:1, 2-18:1) [endoplasmic reticulum membrane] + myo-inositol [endoplasmic reticulum membrane] + 0.00061275 prot_C5DHM7 [cytoplasm] -> H+ [endoplasmic reticulum membrane] + CMP [endoplasmic reticulum membrane] + 1-phosphatidyl-1D-myo-inositol (1-16:1, 2-18:1) [endoplasmic reticulum membrane] | several | - | C5DHM7_LACTC | -
r_2460No1: PI synthase (1-18:0, 2-18:1), ER membrane (No1) | CDP-diacylglycerol (1-18:0, 2-18:1) [endoplasmic reticulum membrane] + myo-inositol [endoplasmic reticulum membrane] + 0.00061275 prot_C5DHM7 [cytoplasm] -> H+ [endoplasmic reticulum membrane] + CMP [endoplasmic reticulum membrane] + 1-phosphatidyl-1D-myo-inositol (1-18:0, 2-18:1) [endoplasmic reticulum membrane] | several | - | C5DHM7_LACTC | -
r_2461No1: PI synthase (1-18:1, 2-18:1), ER membrane (No1) | CDP-diacylglycerol (1-18:1, 2-18:1) [endoplasmic reticulum membrane] + myo-inositol [endoplasmic reticulum membrane] + 0.00061275 prot_C5DHM7 [cytoplasm] -> H+ [endoplasmic reticulum membrane] + CMP [endoplasmic reticulum membrane] + 1-phosphatidyl-1D-myo-inositol (1-18:1, 2-18:1) [endoplasmic reticulum membrane] | several | - | C5DHM7_LACTC | -
r_2852No1: phosphatidylinositol 3-kinase (1-16:0, 2-16:1), vacuolar membrane (No1) | 1-phosphatidyl-1D-myo-inositol (1-16:0, 2-16:1) [vacuolar membrane] + ATP [vacuolar membrane] + 0.00035088 prot_C5DIT4 [cytoplasm] + 0.00035088 prot_C5DKY0 [cytoplasm] -> H+ [vacuolar membrane] + ADP [vacuolar membrane] + 1-phosphatidyl-1D-myo-inositol 3-phosphate (1-16:0, 2-16:1) [vacuolar membrane] | several | - | C5DIT4_LACTC and C5DKY0_LACTC | -
r_2876: PI 3-P 5-kinase (1-16:0, 2-16:1), vacuolar membrane | ATP + 1-phosphatidyl-1D-myo-inositol 3-phosphate (1-16:0, 2-16:1) -> H+ + ADP + 1-phosphatidyl-1D-myo-inositol 3,5-bisphosphate (1-16:0, 2-16:1) | vacuolar membrane | 2.7.1.150 | C5E3E8_LACTC | -
r_2853No1: phosphatidylinositol 3-kinase (1-16:1, 2-16:1), vacuolar membrane (No1) | ATP [vacuolar membrane] + 1-phosphatidyl-1D-myo-inositol (1-16:1, 2-16:1) [vacuolar membrane] + 0.00035088 prot_C5DIT4 [cytoplasm] + 0.00035088 prot_C5DKY0 [cytoplasm] -> H+ [vacuolar membrane] + ADP [vacuolar membrane] + 1-phosphatidyl-1D-myo-inositol 3-phosphate (1-16:1, 2-16:1) [vacuolar membrane] | several | - | C5DIT4_LACTC and C5DKY0_LACTC | -
r_2877: PI 3-P 5-kinase (1-16:1, 2-16:1), vacuolar membrane | ATP + 1-phosphatidyl-1D-myo-inositol 3-phosphate (1-16:1, 2-16:1) -> H+ + ADP + 1-phosphatidyl-1D-myo-inositol 3,5-bisphosphate (1-16:1, 2-16:1) | vacuolar membrane | 2.7.1.150 | C5E3E8_LACTC | -
r_2854No1: phosphatidylinositol 3-kinase (1-18:0, 2-16:1), vacuolar membrane (No1) | ATP [vacuolar membrane] + 1-phosphatidyl-1D-myo-inositol (1-18:0, 2-16:1) [vacuolar membrane] + 0.00035088 prot_C5DIT4 [cytoplasm] + 0.00035088 prot_C5DKY0 [cytoplasm] -> H+ [vacuolar membrane] + ADP [vacuolar membrane] + 1-phosphatidyl-1D-myo-inositol 3-phosphate (1-18:0, 2-16:1) [vacuolar membrane] | several | - | C5DIT4_LACTC and C5DKY0_LACTC | -
r_2878: PI 3-P 5-kinase (1-18:0, 2-16:1), vacuolar membrane | ATP + 1-phosphatidyl-1D-myo-inositol 3-phosphate (1-18:0, 2-16:1) -> H+ + ADP + 1-phosphatidyl-1D-myo-inositol 3,5-bisphosphate (1-18:0, 2-16:1) | vacuolar membrane | 2.7.1.150 | C5E3E8_LACTC | -
r_2855No1: phosphatidylinositol 3-kinase (1-18:1, 2-16:1), vacuolar membrane (No1) | ATP [vacuolar membrane] + 1-phosphatidyl-1D-myo-inositol (1-18:1, 2-16:1) [vacuolar membrane] + 0.00035088 prot_C5DIT4 [cytoplasm] + 0.00035088 prot_C5DKY0 [cytoplasm] -> H+ [vacuolar membrane] + ADP [vacuolar membrane] + 1-phosphatidyl-1D-myo-inositol 3-phosphate (1-18:1, 2-16:1) [vacuolar membrane] | several | - | C5DIT4_LACTC and C5DKY0_LACTC | -
r_2879: PI 3-P 5-kinase (1-18:1, 2-16:1), vacuolar membrane | ATP + 1-phosphatidyl-1D-myo-inositol 3-phosphate (1-18:1, 2-16:1) -> H+ + ADP + 1-phosphatidyl-1D-myo-inositol 3,5-bisphosphate (1-18:1, 2-16:1) | vacuolar membrane | 2.7.1.150 | C5E3E8_LACTC | -
r_2856No1: phosphatidylinositol 3-kinase (1-16:0, 2-18:1), vacuolar membrane (No1) | ATP [vacuolar membrane] + 1-phosphatidyl-1D-myo-inositol (1-16:0, 2-18:1) [vacuolar membrane] + 0.00035088 prot_C5DIT4 [cytoplasm] + 0.00035088 prot_C5DKY0 [cytoplasm] -> H+ [vacuolar membrane] + ADP [vacuolar membrane] + 1-phosphatidyl-1D-myo-inositol 3-phosphate (1-16:0, 2-18:1) [vacuolar membrane] | several | - | C5DIT4_LACTC and C5DKY0_LACTC | -
r_2880: PI 3-P 5-kinase (1-16:0, 2-18:1), vacuolar membrane | ATP + 1-phosphatidyl-1D-myo-inositol 3-phosphate (1-16:0, 2-18:1) -> H+ + ADP + 1-phosphatidyl-1D-myo-inositol 3,5-bisphosphate (1-16:0, 2-18:1) | vacuolar membrane | 2.7.1.150 | C5E3E8_LACTC | -
r_2857No1: phosphatidylinositol 3-kinase (1-16:1, 2-18:1), vacuolar membrane (No1) | ATP [vacuolar membrane] + 1-phosphatidyl-1D-myo-inositol (1-16:1, 2-18:1) [vacuolar membrane] + 0.00035088 prot_C5DIT4 [cytoplasm] + 0.00035088 prot_C5DKY0 [cytoplasm] -> H+ [vacuolar membrane] + ADP [vacuolar membrane] + 1-phosphatidyl-1D-myo-inositol 3-phosphate (1-16:1, 2-18:1) [vacuolar membrane] | several | - | C5DIT4_LACTC and C5DKY0_LACTC | -
r_2881: PI 3-P 5-kinase (1-16:1, 2-18:1), vacuolar membrane | ATP + 1-phosphatidyl-1D-myo-inositol 3-phosphate (1-16:1, 2-18:1) -> H+ + ADP + 1-phosphatidyl-1D-myo-inositol 3,5-bisphosphate (1-16:1, 2-18:1) | vacuolar membrane | 2.7.1.150 | C5E3E8_LACTC | -
r_2858No1: phosphatidylinositol 3-kinase (1-18:0, 2-18:1), vacuolar membrane (No1) | ATP [vacuolar membrane] + 1-phosphatidyl-1D-myo-inositol (1-18:0, 2-18:1) [vacuolar membrane] + 0.00035088 prot_C5DIT4 [cytoplasm] + 0.00035088 prot_C5DKY0 [cytoplasm] -> H+ [vacuolar membrane] + ADP [vacuolar membrane] + 1-phosphatidyl-1D-myo-inositol 3-phosphate (1-18:0, 2-18:1) [vacuolar membrane] | several | - | C5DIT4_LACTC and C5DKY0_LACTC | -
r_2882: PI 3-P 5-kinase (1-18:0, 2-18:1), vacuolar membrane | ATP + 1-phosphatidyl-1D-myo-inositol 3-phosphate (1-18:0, 2-18:1) -> H+ + ADP + 1-phosphatidyl-1D-myo-inositol 3,5-bisphosphate (1-18:0, 2-18:1) | vacuolar membrane | 2.7.1.150 | C5E3E8_LACTC | -
r_2859No1: phosphatidylinositol 3-kinase (1-18:1, 2-18:1), vacuolar membrane (No1) | ATP [vacuolar membrane] + 1-phosphatidyl-1D-myo-inositol (1-18:1, 2-18:1) [vacuolar membrane] + 0.00035088 prot_C5DIT4 [cytoplasm] + 0.00035088 prot_C5DKY0 [cytoplasm] -> H+ [vacuolar membrane] + ADP [vacuolar membrane] + 1-phosphatidyl-1D-myo-inositol 3-phosphate (1-18:1, 2-18:1) [vacuolar membrane] | several | - | C5DIT4_LACTC and C5DKY0_LACTC | -
r_2883: PI 3-P 5-kinase (1-18:1, 2-18:1), vacuolar membrane | ATP + 1-phosphatidyl-1D-myo-inositol 3-phosphate (1-18:1, 2-18:1) -> H+ + ADP + 1-phosphatidyl-1D-myo-inositol 3,5-bisphosphate (1-18:1, 2-18:1) | vacuolar membrane | 2.7.1.150 | C5E3E8_LACTC | -
r_3082No1: PI 4,5-P2 phospholipase C (1-16:0, 2-16:1), cytoplasm (No1) | H2O + 1-phosphatidyl-1D-myo-inositol 4,5-bisphosphate (1-16:0, 2-16:1) + 3.2023e-07 prot_C5DES3 -> H+ + diglyceride (1-16:0, 2-16:1) + 1D-myo-inositol 1,4,5-trisphosphate | cytoplasm | - | C5DES3_LACTC | -
r_3083No1: PI 4,5-P2 phospholipase C (1-16:1, 2-16:1), cytoplasm (No1) | H2O + 1-phosphatidyl-1D-myo-inositol 4,5-bisphosphate (1-16:1, 2-16:1) + 3.2023e-07 prot_C5DES3 -> H+ + 1D-myo-inositol 1,4,5-trisphosphate + diglyceride (1-16:1, 2-16:1) | cytoplasm | - | C5DES3_LACTC | -
r_3084No1: PI 4,5-P2 phospholipase C (1-18:0, 2-16:1), cytoplasm (No1) | H2O + 1-phosphatidyl-1D-myo-inositol 4,5-bisphosphate (1-18:0, 2-16:1) + 3.2023e-07 prot_C5DES3 -> H+ + 1D-myo-inositol 1,4,5-trisphosphate + diglyceride (1-18:0, 2-16:1) | cytoplasm | - | C5DES3_LACTC | -
r_3085No1: PI 4,5-P2 phospholipase C (1-18:1, 2-16:1), cytoplasm (No1) | H2O + 1-phosphatidyl-1D-myo-inositol 4,5-bisphosphate (1-18:1, 2-16:1) + 3.2023e-07 prot_C5DES3 -> H+ + 1D-myo-inositol 1,4,5-trisphosphate + diglyceride (1-18:1, 2-16:1) | cytoplasm | - | C5DES3_LACTC | -
r_3086No1: PI 4,5-P2 phospholipase C (1-16:0, 2-18:1), cytoplasm (No1) | H2O + 1-phosphatidyl-1D-myo-inositol 4,5-bisphosphate (1-16:0, 2-18:1) + 3.2023e-07 prot_C5DES3 -> H+ + 1D-myo-inositol 1,4,5-trisphosphate + diglyceride (1-16:0, 2-18:1) | cytoplasm | - | C5DES3_LACTC | -
r_3087No1: PI 4,5-P2 phospholipase C (1-16:1, 2-18:1), cytoplasm (No1) | H2O + 1-phosphatidyl-1D-myo-inositol 4,5-bisphosphate (1-16:1, 2-18:1) + 3.2023e-07 prot_C5DES3 -> H+ + 1D-myo-inositol 1,4,5-trisphosphate + diglyceride (1-16:1, 2-18:1) | cytoplasm | - | C5DES3_LACTC | -
r_3088No1: PI 4,5-P2 phospholipase C (1-18:0, 2-18:1), cytoplasm (No1) | H2O + 1-phosphatidyl-1D-myo-inositol 4,5-bisphosphate (1-18:0, 2-18:1) + 3.2023e-07 prot_C5DES3 -> H+ + 1D-myo-inositol 1,4,5-trisphosphate + diglyceride (1-18:0, 2-18:1) | cytoplasm | - | C5DES3_LACTC | -
r_3089No1: PI 4,5-P2 phospholipase C (1-18:1, 2-18:1), cytoplasm (No1) | H2O + 1-phosphatidyl-1D-myo-inositol 4,5-bisphosphate (1-18:1, 2-18:1) + 3.2023e-07 prot_C5DES3 -> H+ + 1D-myo-inositol 1,4,5-trisphosphate + diglyceride (1-18:1, 2-18:1) | cytoplasm | - | C5DES3_LACTC | -
r_1054No1: triose-phosphate isomerase (No1) | dihydroxyacetone phosphate + 5.5556e-07 prot_C5DDZ8 -> glyceraldehyde 3-phosphate | cytoplasm | - | C5DDZ8_LACTC | -
r_1054_REVNo1: triose-phosphate isomerase (reversible) (No1) | glyceraldehyde 3-phosphate + 1.6633e-08 prot_C5DDZ8 -> dihydroxyacetone phosphate | cytoplasm | - | C5DDZ8_LACTC | -